L-serine biosynthesis in Hydrogenoanaerobacterium saccharovorans

Class: Amino-acid biosynthesis. Proteins placed by automatic annotation (unreviewed entries).

Sub-pathway: L-serine from 3-phospho-D-glycerate
Step 1 of 3: phosphoglycerate dehydrogenase (EC 1.1.1.95); 2-oxoglutarate reductase (EC 1.1.1.399). Genes: SAMN05216180_2084 (A0A1H8BT62)
  (2R)-3-phosphoglycerate + NAD(+) = 3-phosphooxypyruvate + NADH + H(+) [RHEA:12641]
  (R)-2-hydroxyglutarate + NAD(+) = 2-oxoglutarate + NADH + H(+) [RHEA:49612]
Step 2 of 3: phosphoserine transaminase (EC 2.6.1.52). Genes: serC (SAMN05216180_2085, A0A1H8BTB0)
  O-phospho-L-serine + 2-oxoglutarate = 3-phosphooxypyruvate + L-glutamate [RHEA:14329]
  4-(phosphooxy)-L-threonine + 2-oxoglutarate = (R)-3-hydroxy-2-oxo-4-phosphooxybutanoate + L-glutamate [RHEA:16573]
